A KEGG organism pathway
Organism: Planctomyces sp. SH-PL62 (Prokaryotes > Bacteria > Planctomycetota > Planctomyces)
Projected from a reference pathway through KEGG orthologs, so not all of it need apply to this organism.

Genes
pkn1_4 (VT85_17180): Serine/threonine-protein kinase pkn1 [K13444; EC 1.8.3.7]
VT85_16215: Alpha-L-fucosidase [K01206; EC 3.2.1.51]
VT85_22880: Alpha-L-fucosidase [K01206; EC 3.2.1.51]
nedA_2 (VT85_12245): Sialidase precursor [K01186; EC 3.2.1.18]
VT85_03725: N(4)-(Beta-N-acetylglucosaminyl)-L-asparaginase precursor [K01444; EC 3.5.1.26]
VT85_03745: N(4)-(Beta-N-acetylglucosaminyl)-L-asparaginase precursor [K01444; EC 3.5.1.26]

The pathway described above: Lysosome - Planctomyces sp. SH-PL62
KEGG pathway plh04142
Class: Cellular Processes > Transport and catabolism
